# Terpenoid backbone biosynthesis - Alkalilimnicola ehrlichii
KEGG pathway aeh00900
Organism: Alkalilimnicola ehrlichii (Prokaryotes > Bacteria > other Gammaproteobacteria > Alkalilimnicola)
Genes are placed on KEGG's reference pathway by orthology. The organism may not use every step.
Class: Metabolism > Metabolism of terpenoids and polyketides

Terpenoids, also known as isoprenoids, are a large class of natural products consisting of isoprene (C5) units. There are two biosynthetic pathways, the mevalonate pathway and the non-mevalonate pathway or the MEP/DOXP pathway, for the terpenoid building blocks: isopentenyl diphosphate (IPP) and dimethylallyl diphosphate (DMAPP). The action of prenyltransferases then generates higher-order building blocks: geranyl diphosphate (GPP), farsenyl diphosphate (FPP), and geranylgeranyl diphosphate (GGPP), which are the precursors of monoterpenoids (C10), sesquiterpenoids (C15), and diterpenoids (C20), respectively. Condensation of these building blocks gives rise to the precursors of sterols (C30) and carotenoids (C40). The MEP/DOXP pathway is absent in higher animals and fungi, but in green plants the MEP/DOXP and mevalonate pathways co-exist in separate cellular compartments. The MEP/DOXP pathway, operating in the plastids, is responsible for the formation of essential oil monoterpenes and linalyl acetate, some sesquiterpenes, diterpenes, and carotenoids and phytol. The mevalonate pathway, operating in the cytosol, gives rise to triterpenes, sterols, and most sesquiterpenes.

C5 isoprenoid biosynthesis, non-mevalonate pathway (module M00096, partly present):
(1) D-Glyceraldehyde 3-phosphate + Pyruvate <=> 1-Deoxy-D-xylulose 5-phosphate. Pyruvate + D-Glyceraldehyde 3-phosphate <=> 1-Deoxy-D-xylulose 5-phosphate + CO2 (R05636, EC 2.2.1.7). Catalysed by 1-deoxy-D-xylulose-5-phosphate synthase: Mlg_1381.
(2) 1-Deoxy-D-xylulose 5-phosphate => 2-C-Methyl-D-erythritol 4-phosphate. 2-C-Methyl-D-erythritol 4-phosphate + NADP+ <=> 1-Deoxy-D-xylulose 5-phosphate + NADPH + H+ (R05688, EC 1.1.1.267). Catalysed by 1-deoxy-D-xylulose-5-phosphate reductoisomerase: Mlg_1857.
(3) 2-C-Methyl-D-erythritol 4-phosphate => 4-(Cytidine 5'-diphospho)-2-C-methyl-D-erythritol. 2-C-Methyl-D-erythritol 4-phosphate + CTP <=> 4-(Cytidine 5'-diphospho)-2-C-methyl-D-erythritol + Diphosphate (R05633, EC 2.7.7.60). Catalysed by 2-C-methyl-D-erythritol 4-phosphate cytidylyltransferase: Mlg_1837.
(4) 4-(Cytidine 5'-diphospho)-2-C-methyl-D-erythritol => 2-Phospho-4-(cytidine 5'-diphospho)-2-C-methyl-D-erythritol. 4-(Cytidine 5'-diphospho)-2-C-methyl-D-erythritol + ATP <=> 2-Phospho-4-(cytidine 5'-diphospho)-2-C-methyl-D-erythritol + ADP (R05634, EC 2.7.1.148). Catalysed by 4-diphosphocytidyl-2-C-methyl-D-erythritol kinase: Mlg_0282.
(5) 2-Phospho-4-(cytidine 5'-diphospho)-2-C-methyl-D-erythritol => 2-C-Methyl-D-erythritol 2,4-cyclodiphosphate. 2-Phospho-4-(cytidine 5'-diphospho)-2-C-methyl-D-erythritol <=> 2-C-Methyl-D-erythritol 2,4-cyclodiphosphate + CMP (R05637, EC 4.6.1.12). Catalysed by 2-C-methyl-D-erythritol 2,4-cyclodiphosphate synthase: Mlg_1836.
(6) 2-C-Methyl-D-erythritol 2,4-cyclodiphosphate => 1-Hydroxy-2-methyl-2-butenyl 4-diphosphate. 2-C-Methyl-D-erythritol 2,4-cyclodiphosphate + 2 Reduced ferredoxin <=> 1-Hydroxy-2-methyl-2-butenyl 4-diphosphate + H2O + 2 Oxidized ferredoxin (R08689, EC 1.17.7.1). Catalysed by (E)-4-hydroxy-3-methylbut-2-enyl-diphosphate synthase: Mlg_1461. Alternatively: 1-Hydroxy-2-methyl-2-butenyl 4-diphosphate + H2O + Oxidized flavodoxin <=> 2-C-Methyl-D-erythritol 2,4-cyclodiphosphate + Reduced flavodoxin (R10859, EC 1.17.7.3). Catalysed by (E)-4-hydroxy-3-methylbut-2-enyl-diphosphate synthase: Mlg_1461.
(7) 1-Hydroxy-2-methyl-2-butenyl 4-diphosphate => Isopentenyl diphosphate. 1-Hydroxy-2-methyl-2-butenyl 4-diphosphate + 2 Reduced ferredoxin + 2 H+ <=> Isopentenyl diphosphate + 2 Oxidized ferredoxin + H2O (R05884, EC 1.17.7.4). Catalysed by 4-hydroxy-3-methylbut-2-en-1-yl diphosphate reductase: Mlg_0854.
(8) Isopentenyl diphosphate <=> Dimethylallyl diphosphate. Reaction R01123. No gene is listed for this step.

C10-C20 isoprenoid biosynthesis, bacteria (module M00364, partly present):
(1) Dimethylallyl diphosphate + Isopentenyl diphosphate => Geranyl diphosphate. Dimethylallyl diphosphate + Isopentenyl diphosphate <=> Diphosphate + Geranyl diphosphate (R01658, EC 2.5.1.1). Catalysed by farnesyl diphosphate synthase: Mlg_0945.
(2) Geranyl diphosphate + Isopentenyl diphosphate => trans,trans-Farnesyl diphosphate. Geranyl diphosphate + Isopentenyl diphosphate <=> Diphosphate + trans,trans-Farnesyl diphosphate (R02003, EC 2.5.1.10). Catalysed by farnesyl diphosphate synthase: Mlg_0945.
(3) trans,trans-Farnesyl diphosphate + Isopentenyl diphosphate => Geranylgeranyl diphosphate. Reaction R02061. No gene is listed for this step.

Further reactions:
* Acetyl-CoA <=> Acetoacetyl-CoA. 2 Acetyl-CoA <=> CoA + Acetoacetyl-CoA (R00238, EC 2.3.1.9). Catalysed by acetyl-CoA C-acetyltransferase: Mlg_0688, Mlg_2706.
* trans-Anhydromevalonate 5-phosphate => Isopentenyl phosphate. trans-Anhydromevalonate 5-phosphate <=> Isopentenyl phosphate + CO2 (R12895, EC 4.1.1.126). Catalysed by flavin prenyltransferase: Mlg_0603.
* 1-Hydroxy-2-methyl-2-butenyl 4-diphosphate => Dimethylallyl diphosphate. Dimethylallyl diphosphate + 2 Oxidized ferredoxin + H2O <=> 1-Hydroxy-2-methyl-2-butenyl 4-diphosphate + 2 Reduced ferredoxin + 2 H+ (R08210, EC 1.17.7.4). Catalysed by 4-hydroxy-3-methylbut-2-en-1-yl diphosphate reductase: Mlg_0854.
* trans,trans-Farnesyl diphosphate => di-trans,poly-cis-Undecaprenyl diphosphate. trans,trans-Farnesyl diphosphate + 8 Isopentenyl diphosphate <=> di-trans,poly-cis-Undecaprenyl diphosphate + 8 Diphosphate (R06447, EC 2.5.1.31). Catalysed by undecaprenyl diphosphate synthase: Mlg_1859.
* trans,trans-Farnesyl diphosphate => all-trans-Octaprenyl diphosphate. trans,trans-Farnesyl diphosphate + 5 Isopentenyl diphosphate <=> all-trans-Octaprenyl diphosphate + 5 Diphosphate (R09248, EC 2.5.1.90). Catalysed by octaprenyl-diphosphate synthase: Mlg_0833.

Compounds on the reference map, across all species:
Pyruvate; Acetyl-CoA; D-Glyceraldehyde 3-phosphate; Isopentenyl diphosphate; Dimethylallyl diphosphate; Acetoacetyl-CoA; Geranyl diphosphate; Geranylgeranyl diphosphate; (S)-3-Hydroxy-3-methylglutaryl-CoA; (R)-Mevalonate; trans,trans-Farnesyl diphosphate; Dolichyl diphosphate; (R)-5-Phosphomevalonate; (2E,6E)-Farnesol; (R)-5-Diphosphomevalonate; all-trans-Hexaprenyl diphosphate; cis-1,4-Polyisoprene; 2-trans,6-trans-Farnesal; all-trans-Nonaprenyl diphosphate; all-trans-Octaprenyl diphosphate; all-trans-Heptaprenyl diphosphate; Protein C-terminal S-farnesyl-L-cysteine; di-trans,poly-cis-Undecaprenyl diphosphate; Protein C-terminal S-farnesyl-L-cysteine methyl ester; Phytyl diphosphate; ditrans,polycis-Polyprenyl diphosphate; 2-C-Methyl-D-erythritol 4-phosphate; 4-(Cytidine 5'-diphospho)-2-C-methyl-D-erythritol; 2-Phospho-4-(cytidine 5'-diphospho)-2-C-methyl-D-erythritol; 1-Deoxy-D-xylulose 5-phosphate; 2-C-Methyl-D-erythritol 2,4-cyclodiphosphate; 1-Hydroxy-2-methyl-2-butenyl 4-diphosphate; Isoprene; 2-cis,6-trans-Farnesyl diphosphate; all-trans-Decaprenyl diphosphate; trans,octacis-Decaprenyl diphosphate; Farnesylcysteine; 2-cis,6-cis-Farnesyl diphosphate; tritrans,heptacis-Undecaprenyl diphosphate; trans,polycis-Polyprenyl diphosphate; S-Farnesyl protein; trans,trans-Farnesyl phosphate
